Porphyrin metabolism - Candidatus Nanohalococcus occultus
KEGG pathway nocc00860
Organism: Candidatus Nanohalococcus occultus (Prokaryotes > Archaea > Nanohalarchaeota > Nanohalococcus)
Genes are placed on KEGG's reference pathway by orthology. The organism may not use every step.
Only part of this genome's gene assignments is listed here.
Class: Metabolism > Metabolism of cofactors and vitamins

[Reactions]
  L-Glutamate => L-Glutamyl-tRNA(Glu). tRNA(Glu) + L-Glutamate + ATP <=> L-Glutamyl-tRNA(Glu) + Diphosphate + AMP (R05578, EC 6.1.1.17). Catalysed by glutamyl-tRNA synthetase: glnS (SVXNc_0783).
  Cob(II)yrinate a,c diamide => Adenosyl cobyrinate a,c diamide. 2 ATP + 2 Cob(II)yrinate a,c diamide + [Reduced NADPH---hemoprotein reductase] <=> 2 Triphosphate + 2 Adenosyl cobyrinate a,c diamide + [Oxidized NADPH---hemoprotein reductase] (R12184, EC 2.5.1.17). Catalysed by cob(I)alamin adenosyltransferase: pduO (SVXNc_0941).
  Cob(I)yrinate a,c diamide => Adenosyl cobyrinate a,c diamide. Cob(I)yrinate a,c diamide + ATP <=> Adenosyl cobyrinate a,c diamide + Triphosphate (R05220, EC 2.5.1.17). Catalysed by cob(I)alamin adenosyltransferase: pduO.
  Cob(I)alamin => Cobamide coenzyme. ATP + Cob(I)alamin <=> Triphosphate + Cobamide coenzyme (R01492, EC 2.5.1.17). Catalysed by cob(I)alamin adenosyltransferase: pduO.
  Cobinamide => Adenosyl cobinamide. ATP + Cobinamide <=> Triphosphate + Adenosyl cobinamide (R07268, EC 2.5.1.17). Catalysed by cob(I)alamin adenosyltransferase: pduO.
